Butanoate metabolism in Nocardia harenae NBRC 108248
Subsystem of EMBL GEMs Nocardia harenae NBRC 108248, a genome-scale metabolic model of Nocardia harenae NBRC 108248. It holds 3 reactions and 3 genes.
The model file names no subsystems; reactions are grouped by the subsystem or pathway that their identifiers have in BiGG, VMH, KEGG or MetaCyc, so a group may be only a fragment of its pathway.

1. Acetoin dehydrogenase (ACTD), EC 1.1.1.303
   NAD+ + R Acetoin -> H+ + NADH + Diacetyl  (cytosol)
   Genes: WP_067650412.1

2. Acetoin dehydrogenase (ACTDa)
   NADP+ + R Acetoin -> H+ + NADPH + Diacetyl  (cytosol)
   Genes: WP_067650412.1

3. HCO3 equilibration reaction (HCO3E), EC 4.2.1.1
   CO2 + H2O <-> H+ + Bicarbonate  (cytosol)
   Genes: WP_067647934.1 or WP_067656627.1 (can also be spontaneous)

Genes: WP_067650412.1, WP_067647934.1, WP_067656627.1